Organism: Methanothrix harundinacea 6Ac. Proteins placed by automatic annotation (unreviewed entries).

Sub-pathway: L-leucine from 3-methyl-2-oxobutanoate
Step 2 of 4: 3-isopropylmalate dehydratase (EC 4.2.1.33). Genes: leuD (Mhar_0377, G7WM99), leuC (Mhar_1525, G7WP46), leuC (Mhar_2250, G7WRE1)
  (2R,3S)-3-isopropylmalate = (2S)-2-isopropylmalate [RHEA:32287]
Step 4 of 4: branched-chain-amino-acid transaminase (EC 2.6.1.42). Genes: ilvE (Mhar_1383, G7WKC0)
  L-valine + 2-oxoglutarate = 3-methyl-2-oxobutanoate + L-glutamate [RHEA:24813]
  L-isoleucine + 2-oxoglutarate = (S)-3-methyl-2-oxopentanoate + L-glutamate [RHEA:24801]
  L-leucine + 2-oxoglutarate = 4-methyl-2-oxopentanoate + L-glutamate [RHEA:18321]

Pathway: L-leucine biosynthesis (amino-acid biosynthesis) in Methanothrix harundinacea 6Ac.
